EMBL GEMs Bacillus halmapalus DSM 8723: Glycine and Serine Metabolism
Organism: Bacillus halmapalus DSM 8723
10 reactions and 13 genes.
The model file names no subsystems; reactions are grouped by the subsystem or pathway that their identifiers have in BiGG, VMH, KEGG or MetaCyc, so a group may be only a fragment of its pathway.

reaction | equation | compartment | EC | gene rule | PMID
D-serine dehydrogenase | NADP+ + D-Serine ⇌ 2-Aminomalonate semialdehyde + H+ + NADPH | cytosol | - | WP_078382087.1 | -
L-serine dehydrogenase | NADP+ + L-Serine ⇌ 2-Aminomalonate semialdehyde + H+ + NADPH | cytosol | 1.1.1.276 | WP_078379925.1 or WP_078382087.1 | -
Glycerate kinase | ATP + (R)-Glycerate → D-Glycerate 2-phosphate + ADP + H+ | cytosol | 2.7.1.31 | WP_078378797.1 | -
Phosphoglycerate dehydrogenase | 3-Phospho-D-glycerate + NAD+ → 3-Phosphohydroxypyruvate + H+ + NADH | cytosol | 1.1.1.95 | WP_078380141.1 | -
Phosphoserine transaminase | 3-Phosphohydroxypyruvate + L-Glutamate → 2-Oxoglutarate + O-Phospho-L-serine | cytosol | 2.6.1.52 | WP_078381549.1 | -
Phosphoserine phosphatase (L-serine) | H2O + O-Phospho-L-serine → Phosphate + L-Serine | cytosol | 3.1.3.3 | WP_078382387.1 | -
Glycine hydroxymethyltransferase, reversible | L-Serine + 5,6,7,8-Tetrahydrofolate ⇌ Glycine + H2O + 5,10-Methylenetetrahydrofolate | cytosol | 2.1.2.1 | WP_078378613.1 | -
Glycine C-acetyltransferase | Acetyl-CoA + Glycine ⇌ L-2-Amino-3-oxobutanoate + CoA | cytosol | 2.3.1.37 | WP_078380829.1 | -
L-serine deaminase | L-Serine → Ammonium + Pyruvate | cytosol | 4.3.1.19 | WP_078380698.1 or (WP_078380933.1 and WP_078380934.1) | -
L-threonine dehydrogenase | NAD+ + L-Threonine → L-2-Amino-3-oxobutanoate + H+ + NADH | cytosol | 1.1.1.103 | WP_078380723.1 or WP_078382771.1 | -

Genes: WP_078382087.1, WP_078378613.1, WP_078380829.1, WP_078378797.1, WP_078379925.1, WP_078380141.1, WP_078381549.1, WP_078382387.1, WP_078380698.1, WP_078380933.1, WP_078380934.1, WP_078380723.1, WP_078382771.1